UMP biosynthesis via salvage pathway in Pseudobutyrivibrio ruminis

Class: Pyrimidine metabolism. Proteins placed by automatic annotation (unreviewed entries).

Sub-pathway: UMP from uracil
Step 1 of 1: uracil phosphoribosyltransferase (EC 2.4.2.9). Genes: upp (SAMN02910377_02117, A0A1H7KSS2), upp (CSX00_06530, A0A2G3DRF3)
  UMP + diphosphate = 5-phospho-alpha-D-ribose 1-diphosphate + uracil [RHEA:13017]

Sub-pathway: UMP from uridine
Step 1 of 1: uridine/cytidine kinase (EC 2.7.1.48). Genes: udk (SAMN02910377_02310, A0A1H7LBJ2)
  uridine + ATP = UMP + ADP + H(+) [RHEA:16825]
  cytidine + ATP = CMP + ADP + H(+) [RHEA:24674]
Step 1 of 1: uridine/cytidine kinase (EC 2.7.1.48). Genes: udk (CSX00_11245, A0A2G3E8I0)
  cytidine + ATP = CMP + ADP + H(+) [RHEA:24674]
  uridine + ATP = UMP + ADP + H(+) [RHEA:16825]
